Organism: Butyricimonas faecihominis. Proteins placed by automatic annotation (unreviewed entries).

Sub-pathway: 4-methyl-5-(2-phosphoethyl)-thiazole from 5-(2-hydroxyethyl)-4-methylthiazole
Step 1 of 1: hydroxyethylthiazole kinase (EC 2.7.1.50). Genes: thiM (GGR14_000213, A0A7W6MWY0)
  5-(2-hydroxyethyl)-4-methylthiazole + ATP = 4-methyl-5-(2-phosphooxyethyl)-thiazole + ADP + H(+) [RHEA:24212]

Sub-pathway: thiamine phosphate from 4-amino-2-methyl-5-diphosphomethylpyrimidine and 4-methyl-5-(2-phosphoethyl)-thiazole
Step 1 of 1: thiamine phosphate synthase (EC 2.5.1.3). Genes: thiE (GGR14_000214, A0A7W6HU01)
  4-methyl-5-(2-phosphooxyethyl)-thiazole + 4-amino-2-methyl-5-(diphosphooxymethyl)pyrimidine + H(+) = thiamine phosphate + diphosphate [RHEA:22328]
  2-[(2R,5Z)-2-carboxy-4-methylthiazol-5(2H)-ylidene]ethyl phosphate + 4-amino-2-methyl-5-(diphosphooxymethyl)pyrimidine + 2 H(+) = thiamine phosphate + CO2 + diphosphate [RHEA:47844]
  2-(2-carboxy-4-methylthiazol-5-yl)ethyl phosphate + 4-amino-2-methyl-5-(diphosphooxymethyl)pyrimidine + 2 H(+) = thiamine phosphate + CO2 + diphosphate [RHEA:47848]
Step 1 of 1: thiamine phosphate synthase (EC 2.5.1.3). Genes: thiE (GGR14_000526, A0A7W6HU37)
  2-(2-carboxy-4-methylthiazol-5-yl)ethyl phosphate + 4-amino-2-methyl-5-(diphosphooxymethyl)pyrimidine + 2 H(+) = thiamine phosphate + CO2 + diphosphate [RHEA:47848]
  2-[(2R,5Z)-2-carboxy-4-methylthiazol-5(2H)-ylidene]ethyl phosphate + 4-amino-2-methyl-5-(diphosphooxymethyl)pyrimidine + 2 H(+) = thiamine phosphate + CO2 + diphosphate [RHEA:47844]
  4-methyl-5-(2-phosphooxyethyl)-thiazole + 4-amino-2-methyl-5-(diphosphooxymethyl)pyrimidine + H(+) = thiamine phosphate + diphosphate [RHEA:22328]

Sub-pathway: thiamine diphosphate from thiamine phosphate
Step 1 of 1: thiamine-phosphate kinase (EC 2.7.4.16). Genes: thiL (GGR14_004029, A0A7W6I0W2)
  thiamine phosphate + ATP = thiamine diphosphate + ADP [RHEA:15913]

Not placed at a step:
Member: phosphomethylpyrimidine synthase (EC 4.1.99.17). Genes: thiC (GGR14_000525, A0A7W6HUS0)
  5-amino-1-(5-phospho-beta-D-ribosyl)imidazole + S-adenosyl-L-methionine = 4-amino-2-methyl-5-(phosphooxymethyl)pyrimidine + CO + 5'-deoxyadenosine + formate + L-methionine + 3 H(+) [RHEA:24840]
Member: thiazole synthase (EC 2.8.1.10). Genes: thiG (GGR14_000527, A0A7W6HTM0)
  [ThiS sulfur-carrier protein]-C-terminal-Gly-aminoethanethioate + 2-iminoacetate + 1-deoxy-D-xylulose 5-phosphate = [ThiS sulfur-carrier protein]-C-terminal Gly-Gly + 2-[(2R,5Z)-2-carboxy-4-methylthiazol-5(2H)-ylidene]ethyl phosphate + 2 H2O + H(+) [RHEA:26297]

Pathway: thiamine diphosphate biosynthesis (cofactor biosynthesis) in Butyricimonas faecihominis.
